Organism: Sneathiella litorea. Proteins placed by automatic annotation (unreviewed entries).

Sub-pathway: deamido-NAD(+) from nicotinate D-ribonucleotide
Step 1 of 1: nicotinate-nucleotide adenylyltransferase (EC 2.7.7.18). Genes: nadD (GQE98_02105, A0A6L8W344)
  nicotinate beta-D-ribonucleotide + ATP + H(+) = deamido-NAD(+) + diphosphate [RHEA:22860]

Sub-pathway: NAD(+) from deamido-NAD(+) (L-Gln route)
Step 1 of 1: NAD(+) synthase (glutamine-hydrolyzing) (EC 6.3.5.1). Genes: nadE (GQE98_06705, A0A6L8W763)
  deamido-NAD(+) + L-glutamine + ATP + H2O = L-glutamate + AMP + diphosphate + NAD(+) + H(+) [RHEA:24384]

Sub-pathway: iminoaspartate from L-aspartate (dehydrogenase route)
Step 1 of 1: aspartate dehydrogenase (EC 1.4.1.21). Genes: nadX (GQE98_13260, A0A6L8WAW0)
  L-aspartate + NADP(+) + H2O = oxaloacetate + NH4(+) + NADPH + H(+) [RHEA:11784]
  L-aspartate + NAD(+) + H2O = oxaloacetate + NH4(+) + NADH + H(+) [RHEA:11788]

Not placed at a step:
Other members. Genes: nadC (GQE98_12845, A0A6L8W8R6)

Pathway: NAD(+) biosynthesis (cofactor biosynthesis) in Sneathiella litorea.
